A KEGG organism pathway
Organism: Candidatus Absconditicoccus praedator (Prokaryotes > Bacteria > Bacteria incertae sedis > Absconditicoccus)
Projected from a reference pathway through KEGG orthologs, so not all of it need apply to this organism.

[Genes]
* HLG78_02595: endonuclease III [K10773; EC 3.2.2.-, 4.2.99.18]
* ung (HLG78_03305): uracil-DNA glycosylase [K03648; EC 3.2.2.27]
* HLG78_02135: DNA-3-methyladenine glycosylase [K03652; EC 3.2.2.21]
* HLG78_02810: deoxyribonuclease IV [K01151; EC 3.1.21.2]
* recJ (HLG78_03420): single-stranded-DNA-specific exonuclease RecJ [K07462; EC 3.1.-.-]
* ligA (HLG78_04280): NAD-dependent DNA ligase LigA [K01972; EC 6.5.1.2]

The pathway described above: Base excision repair - Candidatus Absconditicoccus praedator
KEGG pathway aprd03410
Class: Genetic Information Processing > Replication and repair
